DTDP-L-rhamnose biosynthesis in Aliidiomarina soli

Class: Carbohydrate biosynthesis. Proteins placed by automatic annotation (unreviewed entries).

Member: dTDP-4-dehydrorhamnose reductase (EC 1.1.1.133). Genes: CWE14_13215 (A0A432WD53)
  dTDP-beta-L-rhamnose + NADP(+) = dTDP-4-dehydro-beta-L-rhamnose + NADPH + H(+) [RHEA:21796]
